Target: Tmem176b
Organism: Mus musculus (translated from human by orthology)
Evidence: text mining, prediction, high-throughput screens or automatic expansion of pathway diagrams; not curated as such by hand
Identifier: Q9R1Q6
Protein name: Transmembrane protein 176B

Text-mined or predicted regulation:
- Transcription factors without a cited paper, each regulates transcription of Tmem176b: Cebpa, Ctcf, Egr1, Fos, Hnf4a, Stat1, Tfap2c [PAZAR, DoRothEA confidence D]